Organism: Rhizobium aethiopicum. Proteins placed by automatic annotation (unreviewed entries).

Other members. Genes: GGD53_004183 (A0A7W6MJR0)

Pathway: purine nucleoside salvage (purine metabolism) in Rhizobium aethiopicum.
